Organism: Olea europaea
Source: MapMan bin assignment (PLAZA 5.0)

Genes assigned to this bin (2):
- Oeu059655.1
- Oeu004752.1

MapMan bin: Protein biosynthesis > aminoacyl-tRNA synthetase activities > lysine-tRNA ligase
Identifier: 17.2.13
Parent bin: Protein biosynthesis > aminoacyl-tRNA synthetase activities
